L-valine biosynthesis in Achromobacter dolens

Class: Amino-acid biosynthesis. Proteins placed by automatic annotation (unreviewed entries).

Sub-pathway: L-valine from pyruvate
Step 1 of 4: acetolactate synthase (EC 2.2.1.6). Genes: ilvI_1 (LMG26841_02294, A0A6S7CNJ8), ilvI_2 (LMG26841_03761, A0A6S7DBS7), ilvH (LMG26841_03760, A0A6S7DEC2)
  2 pyruvate + H(+) = (2S)-2-acetolactate + CO2 [RHEA:25249]
Step 2 of 4: ketol-acid reductoisomerase (NADP(+)) (EC 1.1.1.86); ketol-acid reductoisomerase [NAD(P)(+)] (EC 1.1.1.383). Genes: ilvC (LMG26841_03759, A0A6S7E0D3)
  (2R)-2,3-dihydroxy-3-methylbutanoate + NADP(+) = (2S)-2-acetolactate + NADPH + H(+) [RHEA:22068]
  (2R,3R)-2,3-dihydroxy-3-methylpentanoate + NADP(+) = (S)-2-ethyl-2-hydroxy-3-oxobutanoate + NADPH + H(+) [RHEA:13493]
Step 3 of 4: dihydroxy-acid dehydratase (EC 4.2.1.9). Genes: ilvD_1 (LMG26841_01337, A0A6S7CBV6), ilvD_2 (LMG26841_05667, A0A6S7EZX2)
  (2R)-2,3-dihydroxy-3-methylbutanoate = 3-methyl-2-oxobutanoate + H2O [RHEA:24809]
  (2R,3R)-2,3-dihydroxy-3-methylpentanoate = (S)-3-methyl-2-oxopentanoate + H2O [RHEA:27694]
Step 4 of 4: branched-chain-amino-acid transaminase (EC 2.6.1.42). Genes: ilvE_2 (LMG26841_03869, A0A6S7DKW9)
  L-valine + 2-oxoglutarate = 3-methyl-2-oxobutanoate + L-glutamate [RHEA:24813]
  L-leucine + 2-oxoglutarate = 4-methyl-2-oxopentanoate + L-glutamate [RHEA:18321]
  L-isoleucine + 2-oxoglutarate = (S)-3-methyl-2-oxopentanoate + L-glutamate [RHEA:24801]
